Tetrahydrofolate biosynthesis in Turnix velox

Class: Cofactor biosynthesis. Proteins placed by automatic annotation (unreviewed entries).

Sub-pathway: 5,6,7,8-tetrahydrofolate from 7,8-dihydrofolate
Step 1 of 1: dihydrofolate reductase (EC 1.5.1.3). Genes: Dhfr (TURVEL_R08668, A0A7L3M2G2)
  (6S)-5,6,7,8-tetrahydrofolate + NADP(+) = 7,8-dihydrofolate + NADPH + H(+) [RHEA:15009]
